Polycyclic aromatic hydrocarbon degradation - Rhodophyticola sp. CCM32
KEGG pathway boo00624
Organism: Rhodophyticola sp. CCM32 (Prokaryotes > Bacteria > Alphaproteobacteria > Rhodophyticola)
Derived from the reference map by orthology, which does not show that the pathway is active here.
Class: Metabolism > Xenobiotics biodegradation and metabolism

Reactions:
- 3,4-Dihydroxybenzoate => 3-Carboxy-cis,cis-muconate. 3,4-Dihydroxybenzoate + Oxygen <=> 3-Carboxy-cis,cis-muconate (R01631, EC 1.13.11.3). Catalysed by protocatechuate 3,4-dioxygenase, alpha subunit: pcaG (E2K80_00615); protocatechuate 3,4-dioxygenase, beta subunit: pcaH (E2K80_00620).
- Fluorene => Fluoren-9-ol. Fluorene + Oxygen + NADH + H+ <=> Fluoren-9-ol + NAD+ + H2O (R05422, EC 1.14.12.12, 1.14.12.-). Catalysed by naphthalene 1,2-dioxygenase ferredoxin component: E2K80_05850.
- Fluorene => (+)-(3S,4R)-cis-3,4-Dihydroxy-3,4-dihydrofluorene. Fluorene + Oxygen + NADH + H+ <=> (+)-(3S,4R)-cis-3,4-Dihydroxy-3,4-dihydrofluorene + NAD+ (R05423, EC 1.14.12.12). Catalysed by naphthalene 1,2-dioxygenase ferredoxin component: E2K80_05850.
- Anthracene => Anthracene-cis-1,2-dihydrodiol. Anthracene + Oxygen + NADH + H+ <=> Anthracene-cis-1,2-dihydrodiol + NAD+ (R07704, EC 1.14.12.12). Catalysed by naphthalene 1,2-dioxygenase ferredoxin component: E2K80_05850.
- Benzo[a]pyrene => Benzo[a]pyrene-cis-9,10-dihydrodiol. Benzo[a]pyrene + Oxygen + NADH + H+ <=> Benzo[a]pyrene-cis-9,10-dihydrodiol + NAD+ (R09159, EC 1.14.12.12). Catalysed by naphthalene 1,2-dioxygenase ferredoxin component: E2K80_05850.
